Lysine degradation - Lutibacter profundi
KEGG pathway lut00310
Organism: Lutibacter profundi (Prokaryotes > Bacteria > Bacteroidota > Lutibacter)
Genes are placed on KEGG's reference pathway by orthology. The organism may not use every step.
Class: Metabolism > Amino acid metabolism

## Reactions
  (S)-2-Hydroxyglutarate => 2-Oxoglutarate. (S)-2-Hydroxyglutarate + Quinone <=> 2-Oxoglutarate + Hydroquinone (R12217, EC 1.1.5.13). Catalysed by (S)-2-hydroxyglutarate dehydrogenase: Lupro_04115.
  Glutaryl-CoA => Crotonoyl-CoA. Glutaryl-CoA + Electron-transferring flavoprotein <=> Crotonoyl-CoA + Reduced electron-transferring flavoprotein + CO2 (R02488, EC 1.3.8.6). Catalysed by glutaryl-CoA dehydrogenase: Lupro_08725.
  Acetoacetyl-CoA => Acetyl-CoA. 2 Acetyl-CoA <=> CoA + Acetoacetyl-CoA (R00238, EC 2.3.1.9). Catalysed by acetyl-CoA C-acetyltransferase: Lupro_00255.
  L-2-Aminoadipate 6-semialdehyde <=> L-2-Aminoadipate (R13037). Catalysed by L-aminoadipate-semialdehyde dehydrogenase: Lupro_08175.
  [Dihydrolipoyllysine-residue succinyltransferase] S-glutaryldihydrolipoyllysine => Glutaryl-CoA. Glutaryl-CoA + Enzyme N6-(dihydrolipoyl)lysine <=> CoA + [Dihydrolipoyllysine-residue succinyltransferase] S-glutaryldihydrolipoyllysine (R02571, EC 2.3.1.61). Catalysed by 2-oxoglutarate dehydrogenase E2 component (dihydrolipoamide succinyltransferase): Lupro_09820, Lupro_12590.
  Enzyme N6-(dihydrolipoyl)lysine => Enzyme N6-(lipoyl)lysine. Enzyme N6-(dihydrolipoyl)lysine + NAD+ <=> Enzyme N6-(lipoyl)lysine + NADH + H+ (R07618, EC 1.8.1.4). Catalysed by dihydrolipoyl dehydrogenase: Lupro_03770, Lupro_10670.
  4-Trimethylammoniobutanal => 4-Trimethylammoniobutanoate. 4-Trimethylammoniobutanal + NAD+ + H2O <=> 4-Trimethylammoniobutanoate + NADH + H+ (R03283, EC 1.2.1.3). Catalysed by aldehyde dehydrogenase (NAD+): Lupro_07170, Lupro_11150.
